Pathway: urea cycle pathway
Species: Pan paniscus
Database: Rat Genome Database Pathway Ontology annotations
Description: The series of metabolic reactions, occurring in the liver, by which the ammonia derived from the breakdown of amino acids combines with carbon dioxide to form urea.
Identifier: PW:0000076
Parent terms: is a amino acid metabolic pathway
Evidence codes: ISO sequence orthology

Genes annotated directly (5):
- ARG1 (arginase 1): ISO from SMPDB; ISO PMID:4062872
- ARG2 (arginase 2): ISO PMID:19764983
- ASS1 (argininosuccinate synthase 1): ISO from SMPDB; ISO PMID:4062872
- CPS1 (carbamoyl-phosphate synthase 1): ISO from SMPDB; ISO PMID:3680220
- OTC (ornithine transcarbamylase): ISO from SMPDB; ISO PMID:3680220

Genes annotated directly: ISO from SMPDB (9):
- SLC25A15 (solute carrier family 25 member 15)
- SLC1A5 (solute carrier family 1 member 5)
- SLC1A4 (solute carrier family 1 member 4)
- GPT (glutamic--pyruvic transaminase)
- SLC25A12 (solute carrier family 25 member 12)
- GLUD1 (glutamate dehydrogenase 1)
- GLS2 (glutaminase 2)
- GOT2 (glutamic-oxaloacetic transaminase 2)
- ASL (argininosuccinate lyase)
